Glycerol degradation via glycerol kinase pathway in Comamonas aquatica DA1877

Class: Polyol metabolism. Proteins placed by automatic annotation (unreviewed entries).

Sub-pathway: sn-glycerol 3-phosphate from glycerol
Step 1 of 1: glycerol kinase (EC 2.7.1.30). Genes: glpK (AX13_02385, A0A014NKG9)
  glycerol + ATP = sn-glycerol 3-phosphate + ADP + H(+) [RHEA:21644]
